Pyruvate Decarboxylation to Acetyl-CoA (SMP0310127, PW315784)

Organism: Neisseria subflava NJ9703
Category: Metabolite Pathway / Metabolic
Propagated by homology from SMP0002095

Summary:
The multi-enzyme complex catalyze three reactions that constitute a cycle, which is an essential source of acetyl-CoA. Pyruvate dehydrogenase E1 and dihydrolipoyllysine-residue acetyltransferase catalyzes pyruvic acid to acetyl-CoA and CO2. Acetyl-CoA is required for the TCA cycle. Lipoamide dehydrogenase reduces NAD+ to NADH.

Compounds and other labels in the diagram:
a [pyruvate dehydrogenase E2 protein] N6-dihydrolipoyl-L-lysine; a [pyruvate dehydrogenase E2 protein] N6-lipoyl-L-lysine; a [pyruvate dehydrogenase E2 protein] N6-S-acetyldihydrolipoyl-L-lysine; Acetyl-CoA; Carbon dioxide; Coenzyme A; Hydrogen Ion; NAD; NADH; Pyruvic acid

Reactions among these elements:
1. Pyruvic acid + a [pyruvate dehydrogenase E2 protein] N6-lipoyl-L-lysine + Hydrogen Ion => a [pyruvate dehydrogenase E2 protein] N6-S-acetyldihydrolipoyl-L-lysine + Carbon dioxide; catalyst: pyruvate dehydrogenase
2. NAD + Coenzyme A + Pyruvic acid => Acetyl-CoA + Carbon dioxide + NADH